Glycolysis / Gluconeogenesis - Nitrobacter winogradskyi
KEGG pathway nwi00010
Organism: Nitrobacter winogradskyi (Prokaryotes > Bacteria > Alphaproteobacteria > Nitrobacter)
Genes are placed on KEGG's reference pathway by orthology. The organism may not use every step.
Class: Metabolism > Carbohydrate metabolism

Glycolysis is the process of converting glucose into pyruvate and generating small amounts of ATP (energy) and NADH (reducing power). It is a central pathway that produces important precursor metabolites: six-carbon compounds of glucose-6P and fructose-6P and three-carbon compounds of glycerone-P, glyceraldehyde-3P, glycerate-3P, phosphoenolpyruvate, and pyruvate. Acetyl-CoA, another important precursor metabolite, is produced by oxidative decarboxylation of pyruvate. When the enzyme genes of this pathway are examined in completely sequenced genomes, the reaction steps of three-carbon compounds from glycerone-P to pyruvate form a conserved core module, which is found in almost all organisms and which sometimes contains operon structures in bacterial genomes. Gluconeogenesis is a synthesis pathway of glucose from noncarbohydrate precursors. It is essentially a reversal of glycolysis with minor variations of alternative paths.

## Gluconeogenesis, oxaloacetate => fructose-6P (module M00003, complete in this genome)
1. Oxaloacetate => Phosphoenolpyruvate. ATP + Oxaloacetate <=> ADP + Phosphoenolpyruvate + CO2 (R00341, EC 4.1.1.49). Catalysed by phosphoenolpyruvate carboxykinase (ATP): Nwi_0350.
2. Phosphoenolpyruvate <=> 2-Phospho-D-glycerate. 2-Phospho-D-glycerate <=> Phosphoenolpyruvate + H2O (R00658, EC 4.2.1.11). Catalysed by enolase 1/2/3: Nwi_1827.
3. 2-Phospho-D-glycerate <=> 3-Phospho-D-glycerate (R01518, EC 5.4.2.11). Catalysed by 2,3-bisphosphoglycerate-dependent phosphoglycerate mutase: Nwi_0202.
4. 3-Phospho-D-glycerate <=> 3-Phospho-D-glyceroyl phosphate. ATP + 3-Phospho-D-glycerate <=> ADP + 3-Phospho-D-glyceroyl phosphate (R01512, EC 2.7.2.3). Catalysed by phosphoglycerate kinase: Nwi_2736.
5. 3-Phospho-D-glyceroyl phosphate <=> D-Glyceraldehyde 3-phosphate. D-Glyceraldehyde 3-phosphate + Orthophosphate + NAD+ <=> 3-Phospho-D-glyceroyl phosphate + NADH + H+ (R01061, EC 1.2.1.12). Catalysed by glyceraldehyde 3-phosphate dehydrogenase (phosphorylating): Nwi_2735.
6. D-Glyceraldehyde 3-phosphate <=> Glycerone phosphate (R01015, EC 5.3.1.1). Catalysed by triosephosphate isomerase (TIM): Nwi_1835.
7. Glycerone phosphate + D-Glyceraldehyde 3-phosphate <=> D-Fructose 1,6-bisphosphate. D-Fructose 1,6-bisphosphate <=> Glycerone phosphate + D-Glyceraldehyde 3-phosphate (R01068, EC 4.1.2.13). Catalysed by fructose-bisphosphate aldolase, class I: Nwi_2737; fructose-bisphosphate aldolase, class II: Nwi_2692.
8. D-Fructose 1,6-bisphosphate => D-Fructose 6-phosphate. D-Fructose 1,6-bisphosphate + H2O <=> D-Fructose 6-phosphate + Orthophosphate (R00762, EC 3.1.3.11). Catalysed by fructose-1,6-bisphosphatase I: Nwi_2694; fructose-1,6-bisphosphatase II / sedoheptulose-1,7-bisphosphatase: Nwi_1646.

## Pyruvate oxidation, pyruvate => acetyl-CoA (module M00307, complete in this genome)
1. Pyruvate + Thiamin diphosphate => 2-(alpha-Hydroxyethyl)thiamine diphosphate. Pyruvate + Thiamin diphosphate <=> 2-(alpha-Hydroxyethyl)thiamine diphosphate + CO2 (R00014, EC 1.2.4.1). Catalysed by pyruvate dehydrogenase E1 component subunit alpha: Nwi_1818; pyruvate dehydrogenase E1 component subunit beta: Nwi_1817.
2. 2-(alpha-Hydroxyethyl)thiamine diphosphate + Enzyme N6-(lipoyl)lysine <=> [Dihydrolipoyllysine-residue acetyltransferase] S-acetyldihydrolipoyllysine + Thiamin diphosphate (R03270, EC 1.2.4.1). Catalysed by pyruvate dehydrogenase E1 component subunit alpha: Nwi_1818; pyruvate dehydrogenase E1 component subunit beta: Nwi_1817.
3. [Dihydrolipoyllysine-residue acetyltransferase] S-acetyldihydrolipoyllysine <=> Acetyl-CoA + Enzyme N6-(dihydrolipoyl)lysine. Acetyl-CoA + Enzyme N6-(dihydrolipoyl)lysine <=> CoA + [Dihydrolipoyllysine-residue acetyltransferase] S-acetyldihydrolipoyllysine (R02569, EC 2.3.1.12). Catalysed by pyruvate dehydrogenase E2 component (dihydrolipoyllysine-residue acetyltransferase): Nwi_1816.
Alternative to steps 1-3: Pyruvate => Acetyl-CoA. Pyruvate + CoA + NAD+ <=> Acetyl-CoA + CO2 + NADH + H+ (R00209, EC 1.2.1.104). Catalysed by pyruvate dehydrogenase E1 component subunit alpha: Nwi_1818; pyruvate dehydrogenase E1 component subunit beta: Nwi_1817; dihydrolipoyl dehydrogenase: Nwi_0425, Nwi_1813; pyruvate dehydrogenase E2 component (dihydrolipoyllysine-residue acetyltransferase): Nwi_1816.
4. Enzyme N6-(dihydrolipoyl)lysine <=> Enzyme N6-(lipoyl)lysine. Enzyme N6-(dihydrolipoyl)lysine + NAD+ <=> Enzyme N6-(lipoyl)lysine + NADH + H+ (R07618, EC 1.8.1.4). Catalysed by dihydrolipoyl dehydrogenase: Nwi_0425, Nwi_1813.

## Glycolysis (Embden-Meyerhof pathway), glucose => pyruvate (module M00001, partly present)
1. alpha-D-Glucose => alpha-D-Glucose 6-phosphate. ATP + alpha-D-Glucose <=> ADP + alpha-D-Glucose 6-phosphate (R01786, EC 2.7.1.2). Catalysed by glucokinase: Nwi_1025. Alternatively: Polyphosphate + alpha-D-Glucose <=> Polyphosphate + alpha-D-Glucose 6-phosphate (R02189, EC 2.7.1.63). Catalysed by polyphosphate glucokinase: Nwi_1575.
2. alpha-D-Glucose 6-phosphate <=> D-Fructose 6-phosphate (R13199, EC 5.3.1.9). Catalysed by transaldolase / glucose-6-phosphate isomerase: Nwi_2641.
3. D-Fructose 6-phosphate => D-Fructose 1,6-bisphosphate. Reaction R00756 or R05805. No gene is listed for this step.
4. D-Fructose 1,6-bisphosphate <=> Glycerone phosphate + D-Glyceraldehyde 3-phosphate. Reaction R01068 (Nwi_2737, Nwi_2692), as in step 7 of module M00003.
5. Glycerone phosphate <=> D-Glyceraldehyde 3-phosphate. Reaction R01015 (Nwi_1835), as in step 6 of module M00003.
6. D-Glyceraldehyde 3-phosphate <=> 3-Phospho-D-glyceroyl phosphate. Reaction R01061 (Nwi_2735), as in step 5 of module M00003.
7. 3-Phospho-D-glyceroyl phosphate <=> 3-Phospho-D-glycerate. Reaction R01512 (Nwi_2736), as in step 4 of module M00003.
8. 3-Phospho-D-glycerate <=> 2-Phospho-D-glycerate. Reaction R01518 (Nwi_0202), as in step 3 of module M00003.
9. 2-Phospho-D-glycerate <=> Phosphoenolpyruvate. Reaction R00658 (Nwi_1827), as in step 2 of module M00003.
10. Phosphoenolpyruvate => Pyruvate. ATP + Pyruvate <=> ADP + Phosphoenolpyruvate (R00200, EC 2.7.1.40). Catalysed by pyruvate kinase: Nwi_0986.

## Further reactions
beta-D-Glucose => beta-D-Glucose 6-phosphate. ATP + beta-D-Glucose <=> ADP + beta-D-Glucose 6-phosphate (R01600, EC 2.7.1.2). Catalysed by glucokinase: Nwi_1025.
beta-D-Glucose => beta-D-Glucose 6-phosphate. Polyphosphate + beta-D-Glucose <=> Polyphosphate + beta-D-Glucose 6-phosphate (R02187, EC 2.7.1.63). Catalysed by polyphosphate glucokinase: Nwi_1575.
alpha-D-Glucose 6-phosphate <=> beta-D-Glucose 6-phosphate (R02739, EC 5.3.1.9). Catalysed by transaldolase / glucose-6-phosphate isomerase: Nwi_2641.
alpha-D-Glucose 6-phosphate <=> beta-D-Fructose 6-phosphate (R02740, EC 5.3.1.9). Catalysed by transaldolase / glucose-6-phosphate isomerase: Nwi_2641.
Pyruvate <=> Phosphoenolpyruvate. ATP + Pyruvate + Orthophosphate <=> AMP + Phosphoenolpyruvate + Diphosphate (R00206, EC 2.7.9.1). Catalysed by pyruvate, orthophosphate dikinase: Nwi_2709.
Acetate => Acetyl-CoA. ATP + Acetate + CoA <=> AMP + Diphosphate + Acetyl-CoA (R00235, EC 6.2.1.1). Catalysed by acetyl-CoA synthetase: Nwi_0467.
Ethanol <=> Acetaldehyde. Ethanol + NAD+ <=> Acetaldehyde + NADH + H+ (R00754, EC 1.1.1.1). Catalysed by S-(hydroxymethyl)glutathione dehydrogenase / alcohol dehydrogenase: Nwi_1739.
D-Glucose 1-phosphate <=> alpha-D-Glucose 6-phosphate (R00959, EC 5.4.2.2). Catalysed by phosphomannomutase / phosphoglucomutase: Nwi_0361.

## Compounds on the reference map, across all species
Pyruvate; Acetyl-CoA; D-Glucose; Acetate; Oxaloacetate; Thiamin diphosphate; Phosphoenolpyruvate; Acetaldehyde; D-Fructose 6-phosphate; D-Glucose 1-phosphate; Glycerone phosphate; D-Glyceraldehyde 3-phosphate; (S)-Lactate; 3-Phospho-D-glycerate; beta-D-Glucose; 3-Phospho-D-glyceroyl phosphate; alpha-D-Glucose; D-Fructose 1,6-bisphosphate; Ethanol; 2-Phospho-D-glycerate; alpha-D-Glucose 6-phosphate; 2,3-Bisphospho-D-glycerate; beta-D-Glucose 6-phosphate; Salicin; 2-(alpha-Hydroxyethyl)thiamine diphosphate; Arbutin; Arbutin 6-phosphate; Salicin 6-phosphate; Enzyme N6-(lipoyl)lysine; Enzyme N6-(dihydrolipoyl)lysine; [Dihydrolipoyllysine-residue acetyltransferase] S-acetyldihydrolipoyllysine

## Modules complete in this genome
Glycolysis, core module involving three-carbon compounds (M00002)
Gluconeogenesis, oxaloacetate => fructose-6P (M00003)
Pyruvate oxidation, pyruvate => acetyl-CoA (M00307)

## Related pathways
Citrate cycle (TCA cycle); Pentose phosphate pathway; Starch and sucrose metabolism; Pyruvate metabolism; Propanoate metabolism; Carbon fixation by Calvin cycle
